Sulfur relay system - Nocardioidaceae bacterium TYQ2
KEGG pathway nbt04122
Organism: Nocardioidaceae bacterium TYQ2 (Prokaryotes > Bacteria > Actinomycetota > unclassified Nocardioidaceae)
Derived from the reference map by orthology, which does not show that the pathway is active here.
Class: Genetic Information Processing > Folding, sorting and degradation

Ubiquitin and ubiquitin-like proteins (Ubls) are signalling messengers that control many cellular functions, such as cell proliferation, apoptosis, and DNA repair. It is suggested that Ub-protein modification evolved from prokaryotic sulfurtransfer systems. Molybdenum cofactor (Moco) and thiamin are sulfur-containing cofactors whose biosynthesis includes a key sulfur transfer step that uses unique sulfur carrier proteins, MoaD and ThiS. Ubiquitin, MoaD, and ThiS are all structurally related proteins whose C-termini are activated through adenylation by homologous E1-like enzymes. s2T biosynthesis may share similar chemistry with Moco and thiamin synthesis. In Saccharomyces cerevisiae, Urm1 and Uba4 function as part of a ubl protein conjugation system, though they have sequence homology to bacterial sulfur-transfer enzymes and the ability to function in sulfur transfer.

Interactions and regulation (reference wiring, genes placed by orthology):
- Key: -> activation, -| inhibition, => induced expression, =| repressed expression, --- binding, -+- dissociation, ..> indirect effect, -/- lost interaction, ... state change.
- KLP28_02610 [iscS]/KLP28_14980 [iscS] -> KLP28_06325 [TST]/KLP28_09405 [TST]/KLP28_15085 [TST]
- KLP28_02610 [iscS]/KLP28_14980 [iscS] -> KLP28_02615 [tusA]
- KLP28_09385 [moaD]/KLP28_10135 [moaD] --- moeZ
- KLP28_09385 [moaD]/KLP28_10135 [moaD] -> KLP28_12735 [MOCS2B]
- KLP28_02610 [iscS]/KLP28_14980 [iscS] -> moeZ

Genes:
- KLP28_02610: aminotransferase class V-fold PLP-dependent enzyme [K04487; EC 2.8.1.7]
- KLP28_14980: cysteine desulfurase [K04487; EC 2.8.1.7]
- KLP28_06325: sulfurtransferase [K01011; EC 2.8.1.1, 2.8.1.2]
- KLP28_09405: sulfurtransferase [K01011; EC 2.8.1.1, 2.8.1.2]
- KLP28_15085: sulfurtransferase [K01011; EC 2.8.1.1, 2.8.1.2]
- KLP28_02615: sulfurtransferase TusA family protein [K04085; EC 2.8.1.-]
- mnmA (KLP28_14985): tRNA 2-thiouridine(34) synthase MnmA [K00566; EC 2.8.1.13]
- KLP28_12735: molybdenum cofactor biosynthesis protein MoaE [K03635; EC 2.8.1.12]
- moaA (KLP28_15885): GTP 3',8-cyclase MoaA [K03639; EC 4.1.99.22]
- KLP28_09385: MoaD/ThiS family protein [K03636]
- KLP28_10135: MoaD/ThiS family protein [K03636]
- moeZ (KLP28_12640): adenylyltransferase/sulfurtransferase MoeZ [K21147; EC 2.7.7.80, 2.7.7.-, 2.8.1.11, 2.8.1.-]
- moaC (KLP28_11110): cyclic pyranopterin monophosphate synthase MoaC [K03637; EC 4.6.1.17]
- KLP28_10140: cysteine synthase [K21148; EC 2.5.1.113]
- KLP28_10130: M67 family metallopeptidase [K21140; EC 3.13.1.6]
